A KEGG organism pathway
Organism: Janibacter sp. YB324 (Prokaryotes > Bacteria > Actinomycetota > Janibacter)
The steps and any description are KEGG's general ones. This genome's genes are matched to them by orthology.
Only part of this genome's gene assignments is listed here.

[Reactions]
* Penicillin => 6-Aminopenicillanate. Penicillin + H2O <=> Carboxylate + 6-Aminopenicillanate (R02170, EC 3.5.1.11). Catalysed by penicillin G amidase: H7A72_00655, H7A72_02080.
* Penicillin => Penicilloic acid. Penicillin + H2O <=> Penicilloic acid (R06363, EC 3.5.2.6). Catalysed by beta-lactamase class A: bla (H7A72_15130).

Name of this pathway: Penicillin and cephalosporin biosynthesis - Janibacter sp. YB324
KEGG pathway jay00311
Class: Metabolism > Biosynthesis of other secondary metabolites
